L-isoleucine biosynthesis in Flavobacterium nitrogenifigens

Class: Amino-acid biosynthesis. Proteins placed by automatic annotation (unreviewed entries).

Sub-pathway: 2-oxobutanoate from L-threonine
Step 1 of 1: threonine ammonia-lyase (EC 4.3.1.19). Genes: ilvA (SAMN06265220_10588, A0A521ETN8), ilvA (HNP37_004570, A0A7W7J235)
  L-threonine = 2-oxobutanoate + NH4(+) [RHEA:22108]

Sub-pathway: L-isoleucine from 2-oxobutanoate
Step 1 of 4: acetolactate synthase (EC 2.2.1.6). Genes: SAMN06265220_1011222 (A0A521BPM9), SAMN06265220_1011223 (A0A521BPV4), HNP37_002705 (A0A7W7IY65), HNP37_003974 (A0A7W7J0A5), HNP37_003973 (A0A7W7J107)
  2 pyruvate + H(+) = (2S)-2-acetolactate + CO2 [RHEA:25249]
Step 2 of 4: ketol-acid reductoisomerase (NADP(+)) (EC 1.1.1.86); ketol-acid reductoisomerase [NAD(P)(+)] (EC 1.1.1.383). Genes: ilvC (SAMN06265220_1011224, A0A521BPX0), ilvC (HNP37_003975, A0A7W7J1N8)
  (2R)-2,3-dihydroxy-3-methylbutanoate + NADP(+) = (2S)-2-acetolactate + NADPH + H(+) [RHEA:22068]
  (2R,3R)-2,3-dihydroxy-3-methylpentanoate + NADP(+) = (S)-2-ethyl-2-hydroxy-3-oxobutanoate + NADPH + H(+) [RHEA:13493]
Step 3 of 4: dihydroxy-acid dehydratase (EC 4.2.1.9). Genes: ilvD (HNP37_002808, A0A7W7IY31)
  (2R)-2,3-dihydroxy-3-methylbutanoate = 3-methyl-2-oxobutanoate + H2O [RHEA:24809]
  (2R,3R)-2,3-dihydroxy-3-methylpentanoate = (S)-3-methyl-2-oxopentanoate + H2O [RHEA:27694]
Step 3 of 4: dihydroxy-acid dehydratase (EC 4.2.1.9). Genes: ilvD (SAMN06265220_1011221, A0A521BPL4), ilvD (HNP37_003972, A0A7W7J173)
  (2R,3R)-2,3-dihydroxy-3-methylpentanoate = (S)-3-methyl-2-oxopentanoate + H2O [RHEA:27694]
  (2R)-2,3-dihydroxy-3-methylbutanoate = 3-methyl-2-oxobutanoate + H2O [RHEA:24809]
